A KEGG organism pathway
Organism: Streptomyces cyaneofuscatus (Prokaryotes > Bacteria > Actinomycetota > Streptomyces)
Genes are placed on KEGG's reference pathway by orthology. The organism may not use every step.

[Reactions]
- 2-Hydroxy-2,4-pentadienoate => 4-Hydroxy-2-oxopentanoate. 2-Hydroxy-2,4-pentadienoate + H2O <=> 4-Hydroxy-2-oxopentanoate (R02601, EC 4.2.1.80). Catalysed by 2-keto-4-pentenoate hydratase: mhpD (R2B67_01915).
- 4-Hydroxy-2-oxopentanoate => Pyruvate + Acetaldehyde. Acetaldehyde + Pyruvate <=> 4-Hydroxy-2-oxopentanoate (R00750, EC 4.1.3.39). Catalysed by 4-hydroxy 2-oxovalerate aldolase: dmpG (R2B67_01905), R2B67_33980.
- Acetaldehyde => Acetyl-CoA. Acetaldehyde + CoA + NAD+ <=> Acetyl-CoA + NADH + H+ (R00228, EC 1.2.1.10). Catalysed by acetaldehyde dehydrogenase: R2B67_01910.

The pathway described above: Dioxin degradation - Streptomyces cyaneofuscatus
KEGG pathway scye00621
Class: Metabolism > Xenobiotics biodegradation and metabolism
